Pathway: Cationic antimicrobial peptide (CAMP) resistance - Prevotella bivia
KEGG pathway pbiv01503
Organism: Prevotella bivia (Prokaryotes > Bacteria > Bacteroidota > Prevotella)
The steps and any description are KEGG's general ones. This genome's genes are matched to them by orthology.
Class: Human Diseases > Drug resistance: antimicrobial

## Interactions and regulation (reference wiring, genes placed by orthology)
* lpxA activates KDO2-lipid A.

## Genes
* QP022_10525: N-acetylmuramoyl-L-alanine amidase [K01448; EC 3.5.1.28]
* QP022_06895: Do family serine endopeptidase [K04771; EC 3.4.21.107]
* QP022_10380: efflux RND transporter periplasmic adaptor subunit [K03585]
* lpxA (QP022_07570): acyl-ACP--UDP-N-acetylglucosamine O-acyltransferase [K00677; EC 2.3.1.129]
